UDP-L-arabinose biosynthesis and transport

Organism: Arachis hypogaea
Source: Plant Reactome R-AHY-1119574; GO: UDP-L-arabinose biosynthetic process (GO:0033358)

Inferred computationally, by protein orthology, from the curated rice pathway; names of forms and residue numbers follow that pathway's proteins.

Part of: Carbohydrate metabolism

Steps, following the curated links (steps without a link are placed after those that make their inputs):

Step 1: L-arabinose-->beta-L-arabinose 1-phosphate
Inputs: L-arabinose + ATP
Outputs: beta-L-arabinose 1-phosphate + ADP
Location: cytosol
Enzyme or catalyst: Homologues of L-arabinokinase-1, L-arabinokinase activity (EC 2.7.1.46)
Where:
  L-arabinose = L-arabinopyranose
  Homologues of L-arabinokinase-1 = any of LOC112717847, LOC112755458, LOC112755601, arahy.Tifrunner.gnm2.ann2.Ah04g305700, arahy.Tifrunner.gnm2.ann2.Ah20g396300, LOC140175732
Next: step 2

Step 2: beta-L-arabinose 1-phosphate+UTP->UDP-L-arabinose+diphosphate
Inputs: UTP + beta-L-arabinose 1-phosphate + H+
Outputs: PPi + UDP-beta-L-arabinopyranose
Location: cytosol
Enzyme or catalyst: Homologues of USP, L-arabinokinase activity (EC 2.7.1.46)
Where:
  Homologues of USP = any of arahy.Tifrunner.gnm2.ann2.Ah08g069300, LOC112764737, arahy.Tifrunner.gnm2.ann2.Ah0g071400

Step 3: UDP-arabinofuranose->UDP-L-arabinose
Inputs: UDP-beta-L-arabinofuranose
Outputs: UDP-beta-L-arabinopyranose
Location: cytosol
Enzyme or catalyst: UAM [Golgi membrane], UDP-arabinopyranose mutase activity (EC 5.4.99.30)
Where:
  UAM = complex of Homologues of UAM1/RGP1, Homologues of UAM2/RGP2, Homologues of UAM3/RGP3
  Homologues of UAM1/RGP1 = any of arahy.Tifrunner.gnm2.ann2.Ah20g451600, LOC112744629, arahy.Tifrunner.gnm2.ann2.Ah10g356100, arahy.Tifrunner.gnm2.ann2.Ah04g418900
  Homologues of UAM2/RGP2 = any of LOC140172862, arahy.Tifrunner.gnm2.ann2.Ah04g365700
  Homologues of UAM3/RGP3 = any of LOC112709382, LOC112722610

Step 4: UDP-L-arabinopyranose->UDP-Xyl
Inputs: UDP-beta-L-arabinopyranose
Outputs: UDP-Xyl
Location: Golgi lumen
Enzyme or catalyst: Homologues of UEL-1 [Golgi membrane], UDP-arabinose 4-epimerase activity (EC 5.1.3.5)
Where:
  UDP-Xyl = UDP-alpha-D-xylose(2-)
  Homologues of UEL-1 = any of LOC112796243, arahy.Tifrunner.gnm2.ann2.Ah17g315000, LOC112792138, arahy.Tifrunner.gnm2.ann2.Ah11g148200, LOC112741537, arahy.Tifrunner.gnm2.ann2.Ah18g336100, arahy.Tifrunner.gnm2.ann2.Ah17g399300, arahy.Tifrunner.gnm2.ann2.Ah16g253100, arahy.Tifrunner.gnm2.ann2.Ah05g254500, LOC112734318, arahy.Tifrunner.gnm2.ann2.Ah14g229000

Step 5: UDP-Xyl->UDP-L-arabinopyranose
Inputs: UDP-Xyl
Outputs: UDP-beta-L-arabinopyranose
Location: Golgi lumen

Step 6: UDP-L-arabinose--->UDP-arabinofuranose
Inputs: UDP-beta-L-arabinopyranose
Outputs: UDP-beta-L-arabinofuranose
Location: cytosol

Step 7: transport of UDP-AraF from cyt to Golgi
Inputs: UDP-beta-L-arabinofuranose [cytosol]
Outputs: UDP-beta-L-arabinofuranose [Golgi lumen]
Enzyme or catalyst: Homologues of UAfT-1 [Golgi membrane], arabinose transmembrane transporter activity
Where:
  Homologues of UAfT-1 = any of LOC112707884, arahy.Tifrunner.gnm2.ann2.Ah20g089000, arahy.Tifrunner.gnm2.ann2.Ah01g406000, LOC112771358

Step 8: UDP-glucose + 2 NAD+ + H2O -->UDP-glucuronate + 2 NADH + 2 H+
Inputs: UDP-Glc + 2 NAD+ + H2O
Outputs: UDP-GlcA + 2 H+ + 2 NADH
Location: cytosol
Enzyme or catalyst: Homologues of UGD1, UDP-glucose 6-dehydrogenase activity (EC 1.1.1.22)
Where:
  UDP-Glc = UDP-alpha-D-glucose(2-)
  UDP-GlcA = UDP-alpha-D-glucuronate(3-)
  Homologues of UGD1 = any of LOC112709782, LOC112722570, arahy.Tifrunner.gnm2.ann2.Ah04g409000, arahy.Tifrunner.gnm2.ann2.Ah05g249400, LOC112734145, LOC112791983, arahy.Tifrunner.gnm2.ann2.Ah15g242200, arahy.Tifrunner.gnm2.ann2.Ah14g478000, LOC112716472, LOC112782724

Step 9: Transport of UDP-glucuronate from cyt to golgi lumen
Inputs: UDP-GlcA [cytosol]
Outputs: UDP-GlcA [Golgi lumen]
Enzyme or catalyst: Homologues of UUAT1 [Golgi membrane], UDP-glucuronate transmembrane transporter activity
Where:
  Homologues of UUAT1 = any of LOC112715438, LOC112723763, LOC112798425, arahy.Tifrunner.gnm2.ann2.Ah14g294200, arahy.Tifrunner.gnm2.ann2.Ah20g222500, LOC112719835, arahy.Tifrunner.gnm2.ann2.Ah17g112400, LOC112796959, LOC112702445

Members (51): LOC112702445, LOC112707884, LOC112709382, LOC112709782, LOC112715438, LOC112716472, LOC112717847, LOC112719835, LOC112722570, LOC112722610, LOC112723763, LOC112734145, LOC112734318, LOC112741537, LOC112744629, LOC112755458, LOC112755601, LOC112764737, LOC112771358, LOC112782724, LOC112791983, LOC112792138, LOC112796243, LOC112796959, LOC112798425, LOC140172862, LOC140175732, arahy.Tifrunner.gnm2.ann2.Ah01g406000, arahy.Tifrunner.gnm2.ann2.Ah04g305700, arahy.Tifrunner.gnm2.ann2.Ah04g365700, arahy.Tifrunner.gnm2.ann2.Ah04g409000, arahy.Tifrunner.gnm2.ann2.Ah04g418900, arahy.Tifrunner.gnm2.ann2.Ah05g249400, arahy.Tifrunner.gnm2.ann2.Ah05g254500, arahy.Tifrunner.gnm2.ann2.Ah08g069300, arahy.Tifrunner.gnm2.ann2.Ah0g071400, arahy.Tifrunner.gnm2.ann2.Ah10g356100, arahy.Tifrunner.gnm2.ann2.Ah11g148200, arahy.Tifrunner.gnm2.ann2.Ah14g229000, arahy.Tifrunner.gnm2.ann2.Ah14g294200, arahy.Tifrunner.gnm2.ann2.Ah14g478000, arahy.Tifrunner.gnm2.ann2.Ah15g242200, arahy.Tifrunner.gnm2.ann2.Ah16g253100, arahy.Tifrunner.gnm2.ann2.Ah17g112400, arahy.Tifrunner.gnm2.ann2.Ah17g315000, arahy.Tifrunner.gnm2.ann2.Ah17g399300, arahy.Tifrunner.gnm2.ann2.Ah18g336100, arahy.Tifrunner.gnm2.ann2.Ah20g089000, arahy.Tifrunner.gnm2.ann2.Ah20g222500, arahy.Tifrunner.gnm2.ann2.Ah20g396300, arahy.Tifrunner.gnm2.ann2.Ah20g451600